One subsystem of AGORA2 Lachnospiraceae nov ERR2221161, a genome-scale metabolic model of Lachnospiraceae nov ERR2221161, version 2.01: 98 reactions and 9 genes.
Reactions are grouped by the subsystem they have in other AGORA2 strains.

reaction | equation | compartment | EC | gene rule | PMID
3-hydroxyacyl-CoA ((R)-3-hydroxybutanoyl-CoA) | (R)-3-hydroxybutanoyl-CoA(4-) ⇌ crotonoyl-CoA(4-) + Water | cytoplasm | 4.2.1.55 | ERR2221161.contigs.RAST.CDS.1001 | -
Fatty-Acid- Coenzyme A Ligase (Tetradecanoate) | ATP + Coenzyme A + tetradecanoate (n-C14:0) → AMP + Diphosphate + Tetradecanoyl-CoA (n-C14:0CoA) | cytoplasm | 6.2.1.3 | ERR2221161.contigs.RAST.CDS.727 or ERR2221161.contigs.RAST.CDS.1943 | -
C160 Fatty Acid Activation | ATP + Coenzyme A + Hexadecanoate (n-C16:0) → AMP + Palmitoyl-CoA (n-C16:0CoA) + Diphosphate | cytoplasm | 6.2.1.3 | ERR2221161.contigs.RAST.CDS.727 or ERR2221161.contigs.RAST.CDS.1943 | -
Fatty-Acid- Coenzyme A Ligase (Hexadecenoate) | ATP + Coenzyme A + Hexadecenoate (n-C16:1) ⇌ AMP + Hexadecenoyl-CoA (n-C16:1CoA) + Diphosphate | cytoplasm | - | ERR2221161.contigs.RAST.CDS.727 or ERR2221161.contigs.RAST.CDS.1943 | -
C180 Fatty Acid Activation | ATP + Coenzyme A + octadecanoate (n-C18:0) → AMP + Diphosphate + Stearoyl-CoA (n-C18:0CoA) | cytoplasm | 6.2.1.3 | ERR2221161.contigs.RAST.CDS.1943 or ERR2221161.contigs.RAST.CDS.727 | -
C181 Fatty Acid Activation | ATP + Coenzyme A + octadecenoate (n-C18:1) → AMP + Octadecenoyl-CoA (n-C18:1CoA) + Diphosphate | cytoplasm | 6.2.1.3 | ERR2221161.contigs.RAST.CDS.1943 or ERR2221161.contigs.RAST.CDS.727 | -
fatty-acid--CoA ligase (ANTEISO15) | ATP + Coenzyme A + Fatty acid (Anteiso-C15:0) ⇌ fa4coa,Anteiso-C15:0 CoA Anteisopentadecanoyl-CoA + AMP + Diphosphate | cytoplasm | 6.2.1.3 | ERR2221161.contigs.RAST.CDS.727 or ERR2221161.contigs.RAST.CDS.1943 | -
fatty-acid--CoA ligase (ANTEISO17) | ATP + Coenzyme A + Fatty acid (Anteiso-C17:0) ⇌ fa12coa,Anteiso-C17:0 CoA Anteisoheptadecanoyl-CoA + AMP + Diphosphate | cytoplasm | 6.2.1.3 | ERR2221161.contigs.RAST.CDS.1943 or ERR2221161.contigs.RAST.CDS.727 | -
fatty-acid--CoA ligase (ISO14) | ATP + Coenzyme A + Fatty acid (Iso-C14:0) ⇌ AMP + fa1coa,Iso-C14:0 CoA Isotetradecanoyl-CoA + Diphosphate | cytoplasm | 6.2.1.3 | ERR2221161.contigs.RAST.CDS.727 or ERR2221161.contigs.RAST.CDS.1943 | -
fatty-acid--CoA ligase (ISO15) | ATP + Coenzyme A + Fatty acid (Iso-C15:0) ⇌ AMP + fa3coa,Iso-C15:0 CoA Isopentadecanoyl-CoA + Diphosphate | cytoplasm | 6.2.1.3 | ERR2221161.contigs.RAST.CDS.1943 or ERR2221161.contigs.RAST.CDS.727 | -
fatty-acid--CoA ligase (ISO16) | ATP + Coenzyme A + Fatty acid (iso-C16:0) ⇌ AMP + fa6coa,Iso-C16:0 CoA Isohexadecanoyl-CoA + Diphosphate | cytoplasm | 6.2.1.3 | ERR2221161.contigs.RAST.CDS.727 or ERR2221161.contigs.RAST.CDS.1943 | -
fatty-acid--CoA ligase (ISO17) | ATP + Coenzyme A + Fatty acid (Iso-C17:0) ⇌ AMP + fa11coa, Iso-C17:0 CoA Isoheptadecanoyl-CoA + Diphosphate | cytoplasm | 6.2.1.3 | ERR2221161.contigs.RAST.CDS.727 or ERR2221161.contigs.RAST.CDS.1943 | -
3-hydroxyacyl-CoA dehydrogenase (acetoacetyl-CoA) | Acetoacetyl-CoA + proton + Nicotinamide adenine dinucleotide - reduced ⇌ (S)-3-hydroxybutanoyl-CoA(4-) + Nicotinamide adenine dinucleotide | cytoplasm | 1.1.1.35 | unknown gene and ERR2221161.contigs.RAST.CDS.1002 | -
3-hydroxyacyl-CoA dehydrogenase (3-oxohexanoyl-CoA) | 3-Oxohexanoyl-CoA + proton + Nicotinamide adenine dinucleotide - reduced ⇌ (S)-3-Hydroxyhexanoyl-CoA + Nicotinamide adenine dinucleotide | cytoplasm | 1.1.1.35 | unknown gene and ERR2221161.contigs.RAST.CDS.1002 | -
3-hydroxyacyl-CoA dehydrogenase (3-oxooctanoyl-CoA) | 3-Oxooctanoyl-CoA + proton + Nicotinamide adenine dinucleotide - reduced ⇌ (S)-3-Hydroxyoctanoyl-CoA + Nicotinamide adenine dinucleotide | cytoplasm | 1.1.1.35 | ERR2221161.contigs.RAST.CDS.1002 and unknown gene | -
3-hydroxyacyl-CoA dehydrogenase (3-oxodecanoyl-CoA) | 3-Oxodecanoyl-CoA + proton + Nicotinamide adenine dinucleotide - reduced ⇌ (S)-3-Hydroxydecanoyl-CoA + Nicotinamide adenine dinucleotide | cytoplasm | 1.1.1.35 | unknown gene and ERR2221161.contigs.RAST.CDS.1002 | -
3-hydroxyacyl-CoA dehydrogenase (3-oxododecanoyl-CoA) | 3-Oxododecanoyl-CoA + proton + Nicotinamide adenine dinucleotide - reduced ⇌ (S)-3-Hydroxydodecanoyl-CoA + Nicotinamide adenine dinucleotide | cytoplasm | 1.1.1.35 | unknown gene and ERR2221161.contigs.RAST.CDS.1002 | -
3-hydroxyacyl-CoA dehydrogenase (3-oxotetradecanoyl-CoA) | 3-Oxotetradecanoyl-CoA + proton + Nicotinamide adenine dinucleotide - reduced ⇌ (S)-3-Hydroxytetradecanoyl-CoA + Nicotinamide adenine dinucleotide | cytoplasm | 1.1.1.35 | ERR2221161.contigs.RAST.CDS.1002 and unknown gene | -
3-hydroxyacyl-CoA dehydrogenase (3-oxohexadecanoyl-CoA) | 3-oxopalmitoyl-CoA(4-) + proton + Nicotinamide adenine dinucleotide - reduced ⇌ (S)-3-Hydroxyhexadecanoyl-CoA + Nicotinamide adenine dinucleotide | cytoplasm | 1.1.1.35 | ERR2221161.contigs.RAST.CDS.1002 and unknown gene | -
3-hydroxyacyl-CoA dehydrogenase (2-Methylacetoacetyl-CoA) | (2S,3S)-3-hydroxy-2-methylbutanoyl-CoA(4-) + Nicotinamide adenine dinucleotide ⇌ 2-methylacetoacetyl-CoA(4-) + proton + Nicotinamide adenine dinucleotide - reduced | cytoplasm | 1.1.1.35 | unknown gene and ERR2221161.contigs.RAST.CDS.1002 | -
3-hydroxyadipyl-CoA dehydrogenase (NADH) | (3S)-3-Hydroxyadipyl-CoA + Nicotinamide adenine dinucleotide → proton + Nicotinamide adenine dinucleotide - reduced + 3-Oxoadipyl-CoA | cytoplasm | 1.1.1.35 | unknown gene and ERR2221161.contigs.RAST.CDS.1002 | -
10-methyl-3-hydroxy-dodecanoyl-ACP hydro-lyase | 10-methyl-3-hydroxy-dodecanoyl-ACP → 10-methyl-trans-dodec-2-enoyl-ACP + Water | cytoplasm | 4.2.1.59 | - | -
10-methyl-trans-dodec-2-enoyl-ACPNAD+ oxidoreductase (A-specific) | 10-methyl-trans-dodec-2-enoyl-ACP + proton + Nicotinamide adenine dinucleotide - reduced → 10-methyl-dodecanoyl-ACP + Nicotinamide adenine dinucleotide | cytoplasm | 1.3.1.9 | - | -
10-methyl-dodecanoyl-ACPmalonyl-[acyl-carrier-protein] C-acyltransferase (decarboxylating) | 10-methyl-dodecanoyl-ACP + proton + Malonyl-[acyl-carrier protein] → 12-methyl-3-oxo-tetra-decanoyl-ACP + acyl carrier protein + Carbon dioxide | cytoplasm | 2.3.1.41 | ERR2221161.contigs.RAST.CDS.2030 and ERR2221161.contigs.RAST.CDS.1381 | -
12-methyl-3-oxo-tetra-decanoyl-ACPNADP+ oxidoreductase | 12-methyl-3-oxo-tetra-decanoyl-ACP + proton + Nicotinamide adenine dinucleotide phosphate - reduced ⇌ 12-methyl-3-hydroxy-tetra-decanoyl-ACP + Nicotinamide adenine dinucleotide phosphate | cytoplasm | 1.1.1.100 | ERR2221161.contigs.RAST.CDS.840 or ERR2221161.contigs.RAST.CDS.1121 or ERR2221161.contigs.RAST.CDS.1380 | -
12-methyl-3-hydroxy-tetra-decanoyl-ACP hydro-lyase | 12-methyl-3-hydroxy-tetra-decanoyl-ACP → 12-methyl-trans-tetra-dec-2-enoyl-ACP + Water | cytoplasm | 4.2.1.59 | - | -
12-methyl-trans-tetra-dec-2-enoyl-ACPNAD+ oxidoreductase (A-specific) | 12-methyl-trans-tetra-dec-2-enoyl-ACP + proton + Nicotinamide adenine dinucleotide - reduced → 12-methyl-tetra-decanoyl-ACP + Nicotinamide adenine dinucleotide | cytoplasm | 1.3.1.9 | - | -
12-methyl-tetra-decanoyl-ACPmalonyl-[acyl-carrier-protein] C-acyltransferase (decarboxylating) | 12-methyl-tetra-decanoyl-ACP + proton + Malonyl-[acyl-carrier protein] → 14-methyl-3-oxo-hexa-decanoyl-ACP + acyl carrier protein + Carbon dioxide | cytoplasm | 2.3.1.41 | ERR2221161.contigs.RAST.CDS.1381 and ERR2221161.contigs.RAST.CDS.2030 | -
14-methyl-3-oxo-hexa-decanoyl-ACPNADP+ oxidoreductase | 14-methyl-3-oxo-hexa-decanoyl-ACP + proton + Nicotinamide adenine dinucleotide phosphate - reduced ⇌ 14-methyl-3-hydroxy-hexa-decanoyl-ACP + Nicotinamide adenine dinucleotide phosphate | cytoplasm | 1.1.1.100 | ERR2221161.contigs.RAST.CDS.1380 or ERR2221161.contigs.RAST.CDS.1121 or ERR2221161.contigs.RAST.CDS.840 | -
14-methyl-3-hydroxy-hexa-decanoyl-ACP hydro-lyase | 14-methyl-3-hydroxy-hexa-decanoyl-ACP → 14-methyl-trans-hexa-dec-2-enoyl-ACP + Water | cytoplasm | 4.2.1.59 | - | -
14mtpalm2eACP[c][e]:nad[c]P+ oxidoreductase (A-specific) | 14-methyl-trans-hexa-dec-2-enoyl-ACP + proton + Nicotinamide adenine dinucleotide phosphate - reduced → 14-methyl-hexa-decanoyl-ACP + Nicotinamide adenine dinucleotide phosphate | cytoplasm | 1.3.1.10 | - | -
Fatty-acyl-ACP synthase (n-C14:0ACP), reversed | acyl carrier protein + Carbon dioxide + Water + Myristoyl-ACP (n-C14:0ACP) + 2 Nicotinamide adenine dinucleotide phosphate → Dodecanoyl-ACP (n-C12:0ACP) + 3 proton + Malonyl-[acyl-carrier protein] + 2 Nicotinamide adenine dinucleotide phosphate - reduced | cytoplasm | - | - | -
3-oxoacyl-[acyl-carrier-protein] synthase (n-C14:0) | Dodecanoyl-ACP (n-C12:0ACP) + proton + Malonyl-[acyl-carrier protein] → 3-Oxotetradecanoyl-[acyl-carrier protein] + acyl carrier protein + Carbon dioxide | cytoplasm | 2.3.1.41 | ERR2221161.contigs.RAST.CDS.1381 and ERR2221161.contigs.RAST.CDS.2030 | -
3-oxoacyl-[acyl-carrier-protein] reductase (n-C14:0) | 3-Oxotetradecanoyl-[acyl-carrier protein] + proton + Nicotinamide adenine dinucleotide phosphate - reduced ⇌ (R)-3-Hydroxytetradecanoyl-[acyl-carrier protein] + Nicotinamide adenine dinucleotide phosphate | cytoplasm | 1.1.1.100 | ERR2221161.contigs.RAST.CDS.1380 or ERR2221161.contigs.RAST.CDS.840 or ERR2221161.contigs.RAST.CDS.1121 | -
3-oxoacyl-[acyl-carrier-protein] synthase (n-C10:0) | proton + Malonyl-[acyl-carrier protein] + Octanoyl-ACP (n-C8:0ACP) → 3-Oxodecanoyl-[acyl-carrier protein] + acyl carrier protein + Carbon dioxide | cytoplasm | 2.3.1.41 | ERR2221161.contigs.RAST.CDS.1381 and ERR2221161.contigs.RAST.CDS.2030 | -
3-oxoacyl-[acyl-carrier-protein] reductase (n-C10:0) | 3-Oxodecanoyl-[acyl-carrier protein] + proton + Nicotinamide adenine dinucleotide phosphate - reduced ⇌ (R)-3-Hydroxydecanoyl-[acyl-carrier protein] + Nicotinamide adenine dinucleotide phosphate | cytoplasm | 1.1.1.100 | ERR2221161.contigs.RAST.CDS.1121 or ERR2221161.contigs.RAST.CDS.840 or ERR2221161.contigs.RAST.CDS.1380 | -
10-methyl-undecanoyl-ACPmalonyl-[acyl-carrier-protein] C-acyltransferase (decarboxylating) | 10-methyl-undecanoyl-ACP + proton + Malonyl-[acyl-carrier protein] → 12-methyl-3-oxo-tridecanoyl-ACP + acyl carrier protein + Carbon dioxide | cytoplasm | 2.3.1.41 | ERR2221161.contigs.RAST.CDS.2030 and ERR2221161.contigs.RAST.CDS.1381 | -
12-methyl-3-oxo-tridecanoyl-ACPNADP+ oxidoreductase | 12-methyl-3-oxo-tridecanoyl-ACP + proton + Nicotinamide adenine dinucleotide phosphate - reduced ⇌ 12-methyl-3-hydroxy-tridecanoyl-ACP + Nicotinamide adenine dinucleotide phosphate | cytoplasm | 1.1.1.100 | ERR2221161.contigs.RAST.CDS.840 or ERR2221161.contigs.RAST.CDS.1121 or ERR2221161.contigs.RAST.CDS.1380 | -
11-methyl-dodecanoyl-ACPmalonyl-[acyl-carrier-protein] C-acyltransferase (decarboxylating) | 11-methyl-dodecanoyl-ACP + proton + Malonyl-[acyl-carrier protein] → 13-methyl-3-oxo-tetra-decanoyl-ACP + acyl carrier protein + Carbon dioxide | cytoplasm | 2.3.1.41 | ERR2221161.contigs.RAST.CDS.1381 and ERR2221161.contigs.RAST.CDS.2030 | -
13-methyl-3-oxo-tetra-decanoyl-ACPNADP+ oxidoreductase | 13-methyl-3-oxo-tetra-decanoyl-ACP + proton + Nicotinamide adenine dinucleotide phosphate - reduced ⇌ 13-methyl-3-hydroxy-tetra-decanoyl-ACP + Nicotinamide adenine dinucleotide phosphate | cytoplasm | 1.1.1.100 | ERR2221161.contigs.RAST.CDS.1380 or ERR2221161.contigs.RAST.CDS.1121 or ERR2221161.contigs.RAST.CDS.840 | -
13-methyl-3-hydroxy-tetra-decanoyl-ACP hydro-lyase | 13-methyl-3-hydroxy-tetra-decanoyl-ACP → 13-methyl-trans-tetra-dec-2-enoyl-ACP + Water | cytoplasm | 4.2.1.59 | - | -
13-methyl-trans-tetra-dec-2-enoyl-ACPNAD+ oxidoreductase (A-specific) | 13-methyl-trans-tetra-dec-2-enoyl-ACP + proton + Nicotinamide adenine dinucleotide - reduced → 13-methyl-tetra-decanoyl-ACP + Nicotinamide adenine dinucleotide | cytoplasm | 1.3.1.9 | - | -
13-methyl-tetra-decanoyl-ACPmalonyl-[acyl-carrier-protein] C-acyltransferase (decarboxylating) | 13-methyl-tetra-decanoyl-ACP + proton + Malonyl-[acyl-carrier protein] → 15-methyl-3-oxo-hexa-decanoyl-ACP + acyl carrier protein + Carbon dioxide | cytoplasm | 2.3.1.41 | ERR2221161.contigs.RAST.CDS.1381 and ERR2221161.contigs.RAST.CDS.2030 | -
15-methyl-3-oxo-hexa-decanoyl-ACPNADP+ oxidoreductase | 15-methyl-3-oxo-hexa-decanoyl-ACP + proton + Nicotinamide adenine dinucleotide phosphate - reduced ⇌ 15-methyl-3-hydroxy-hexa-decanoyl-ACP + Nicotinamide adenine dinucleotide phosphate | cytoplasm | 1.1.1.100 | ERR2221161.contigs.RAST.CDS.1380 or ERR2221161.contigs.RAST.CDS.840 or ERR2221161.contigs.RAST.CDS.1121 | -
15-methyl-3-hydroxy-hexa-decanoyl-ACP hydro-lyase | 15-methyl-3-hydroxy-hexa-decanoyl-ACP → 15-methyl-trans-hexa-dec-2-enoyl-ACP + Water | cytoplasm | 4.2.1.59 | - | -
15mtpalm2eACP[c][e]:nad[c]P+ oxidoreductase (A-specific) | 15-methyl-trans-hexa-dec-2-enoyl-ACP + proton + Nicotinamide adenine dinucleotide phosphate - reduced → 15-methyl-hexa-decanoyl-ACP + Nicotinamide adenine dinucleotide phosphate | cytoplasm | 1.3.1.10 | - | -
3-oxoacyl-[acyl-carrier-protein] synthase (n-C12:0) | Decanoyl-ACP (n-C10:0ACP) + proton + Malonyl-[acyl-carrier protein] → 3-Oxododecanoyl-[acyl-carrier protein] + acyl carrier protein + Carbon dioxide | cytoplasm | 2.3.1.41 | ERR2221161.contigs.RAST.CDS.1381 and ERR2221161.contigs.RAST.CDS.2030 | -
3-oxoacyl-[acyl-carrier-protein] reductase (n-C12:0) | 3-Oxododecanoyl-[acyl-carrier protein] + proton + Nicotinamide adenine dinucleotide phosphate - reduced ⇌ (R)-3-Hydroxydodecanoyl-[acyl-carrier protein] + Nicotinamide adenine dinucleotide phosphate | cytoplasm | 1.1.1.100 | ERR2221161.contigs.RAST.CDS.840 or ERR2221161.contigs.RAST.CDS.1121 or ERR2221161.contigs.RAST.CDS.1380 | -
12-methyl-tridecanoyl-ACPmalonyl-[acyl-carrier-protein] C-acyltransferase (decarboxylating) | 12-methyl-tridecanoyl-ACP + proton + Malonyl-[acyl-carrier protein] → 14-methyl-3-oxo-pentadecanoyl-ACP + acyl carrier protein + Carbon dioxide | cytoplasm | 2.3.1.41 | ERR2221161.contigs.RAST.CDS.2030 and ERR2221161.contigs.RAST.CDS.1381 | -
14-methyl-3-oxo-pentadecanoyl-ACPNADP+ oxidoreductase | 14-methyl-3-oxo-pentadecanoyl-ACP + proton + Nicotinamide adenine dinucleotide phosphate - reduced ⇌ 14-methyl-3-hydroxy-pentadecanoyl-ACP + Nicotinamide adenine dinucleotide phosphate | cytoplasm | 1.1.1.100 | ERR2221161.contigs.RAST.CDS.1380 or ERR2221161.contigs.RAST.CDS.1121 or ERR2221161.contigs.RAST.CDS.840 | -
3-oxoacyl-[acyl-carrier-protein] synthase (n-C16:0) | proton + Malonyl-[acyl-carrier protein] + Myristoyl-ACP (n-C14:0ACP) → 3-Oxohexadecanoyl-[acyl-carrier protein] + acyl carrier protein + Carbon dioxide | cytoplasm | 2.3.1.41 | ERR2221161.contigs.RAST.CDS.1381 and ERR2221161.contigs.RAST.CDS.2030 | -
3-oxoacyl-[acyl-carrier-protein] reductase (n-C16:0) | 3-Oxohexadecanoyl-[acyl-carrier protein] + proton + Nicotinamide adenine dinucleotide phosphate - reduced ⇌ R-3-hydroxypalmitoyl-[acyl-carrier protein] + Nicotinamide adenine dinucleotide phosphate | cytoplasm | 1.1.1.100 | ERR2221161.contigs.RAST.CDS.1121 or ERR2221161.contigs.RAST.CDS.840 or ERR2221161.contigs.RAST.CDS.1380 | -
3-oxoacyl-[acyl-carrier-protein] synthase (n-C18:0) | proton + Malonyl-[acyl-carrier protein] + Palmitoyl-ACP (n-C16:0ACP) → 3-Oxooctadecanoyl-[acyl-carrier protein] + acyl carrier protein + Carbon dioxide | cytoplasm | 2.3.1.41 | ERR2221161.contigs.RAST.CDS.1381 and ERR2221161.contigs.RAST.CDS.2030 | -
3-oxoacyl-[acyl-carrier-protein] reductase (n-C18:0) | 3-Oxooctadecanoyl-[acyl-carrier protein] + proton + Nicotinamide adenine dinucleotide phosphate - reduced ⇌ (R)-3-Hydroxyoctadecanoyl-[acyl-carrier protein] + Nicotinamide adenine dinucleotide phosphate | cytoplasm | 1.1.1.100 | ERR2221161.contigs.RAST.CDS.1380 or ERR2221161.contigs.RAST.CDS.1121 or ERR2221161.contigs.RAST.CDS.840 | -
2-methylpropionyl-ACPmalonyl-[acyl-carrier-protein] C-acyltransferase (decarboxylating) | 2-methylpropionyl-ACP,isobutyryl-ACP + proton + Malonyl-[acyl-carrier protein] → 4-methyl-3-oxo-pentanoyl-ACP + acyl carrier protein + Carbon dioxide | cytoplasm | 2.3.1.41 | ERR2221161.contigs.RAST.CDS.1381 and ERR2221161.contigs.RAST.CDS.2030 | -
4-methyl-3-oxo-pentanoyl-ACPNADP+ oxidoreductase | 4-methyl-3-oxo-pentanoyl-ACP + proton + Nicotinamide adenine dinucleotide phosphate - reduced ⇌ 4-methyl-3-hydroxy-pentanoyl-ACP + Nicotinamide adenine dinucleotide phosphate | cytoplasm | 1.1.1.100 | ERR2221161.contigs.RAST.CDS.1380 or ERR2221161.contigs.RAST.CDS.840 or ERR2221161.contigs.RAST.CDS.1121 | -
3-methylbutanoyl-ACPmalonyl-[acyl-carrier-protein] C-acyltransferase (decarboxylating) | 3-methylbutanoyl-ACP,isovaleryl-ACP + proton + Malonyl-[acyl-carrier protein] → 5-methyl-3-oxo-hexanoyl-ACP + acyl carrier protein + Carbon dioxide | cytoplasm | 2.3.1.41 | ERR2221161.contigs.RAST.CDS.1381 and ERR2221161.contigs.RAST.CDS.2030 | -
5-methyl-3-oxo-hexanoyl-ACPNADP+ oxidoreductase | 5-methyl-3-oxo-hexanoyl-ACP + proton + Nicotinamide adenine dinucleotide phosphate - reduced ⇌ 5-methyl-3-hydroxy-hexanoyl-ACP + Nicotinamide adenine dinucleotide phosphate | cytoplasm | 1.1.1.100 | ERR2221161.contigs.RAST.CDS.840 or ERR2221161.contigs.RAST.CDS.1121 or ERR2221161.contigs.RAST.CDS.1380 | -
5-methyl-3-hydroxy-hexanoyl-ACP hydro-lyase | 5-methyl-3-hydroxy-hexanoyl-ACP → 5-methyl-trans-hex-2-enoyl-ACP + Water | cytoplasm | 4.2.1.59 | - | -
5mthex2eACP[c][e]:nad[c]P+ oxidoreductase (A-specific) | 5-methyl-trans-hex-2-enoyl-ACP + proton + Nicotinamide adenine dinucleotide phosphate - reduced → 5-methyl-hexanoyl-ACP + Nicotinamide adenine dinucleotide phosphate | cytoplasm | 1.3.1.10 | - | -
5-methyl-hexanoyl-ACPmalonyl-[acyl-carrier-protein] C-acyltransferase (decarboxylating) | 5-methyl-hexanoyl-ACP + proton + Malonyl-[acyl-carrier protein] → 7-methyl-3-oxo-octanoyl-ACP + acyl carrier protein + Carbon dioxide | cytoplasm | 2.3.1.41 | ERR2221161.contigs.RAST.CDS.1381 and ERR2221161.contigs.RAST.CDS.2030 | -
7-methyl-3-oxo-octanoyl-ACPNADP+ oxidoreductase | 7-methyl-3-oxo-octanoyl-ACP + proton + Nicotinamide adenine dinucleotide phosphate - reduced ⇌ 7-methyl-3-hydroxy-octanoyl-ACP + Nicotinamide adenine dinucleotide phosphate | cytoplasm | 1.1.1.100 | ERR2221161.contigs.RAST.CDS.1121 or ERR2221161.contigs.RAST.CDS.840 or ERR2221161.contigs.RAST.CDS.1380 | -
7-methyl-3-hydroxy-octanoyl-ACP hydro-lyase | 7-methyl-3-hydroxy-octanoyl-ACP → 7-methyl-trans-oct-2-enoyl-ACP + Water | cytoplasm | 4.2.1.59 | - | -
7mtoct2eACP[c][e]:nad[c]P+ oxidoreductase (A-specific) | 7-methyl-trans-oct-2-enoyl-ACP + proton + Nicotinamide adenine dinucleotide phosphate - reduced → 7-methyl-octanoyl-ACP + Nicotinamide adenine dinucleotide phosphate | cytoplasm | 1.3.1.10 | - | -
7-methyl-octanoyl-ACPmalonyl-[acyl-carrier-protein] C-acyltransferase (decarboxylating) | 7-methyl-octanoyl-ACP + proton + Malonyl-[acyl-carrier protein] → 9-methyl-3-oxo-decanoyl-ACP + acyl carrier protein + Carbon dioxide | cytoplasm | 2.3.1.41 | ERR2221161.contigs.RAST.CDS.2030 and ERR2221161.contigs.RAST.CDS.1381 | -
9-methyl-3-oxo-decanoyl-ACPNADP+ oxidoreductase | 9-methyl-3-oxo-decanoyl-ACP + proton + Nicotinamide adenine dinucleotide phosphate - reduced ⇌ 9-methyl-3-hydroxy-decanoyl-ACP + Nicotinamide adenine dinucleotide phosphate | cytoplasm | 1.1.1.100 | ERR2221161.contigs.RAST.CDS.1380 or ERR2221161.contigs.RAST.CDS.840 or ERR2221161.contigs.RAST.CDS.1121 | -
9-methyl-3-hydroxy-decanoyl-ACP hydro-lyase | 9-methyl-3-hydroxy-decanoyl-ACP → 9-methyl-trans-dec-2-enoyl-ACP + Water | cytoplasm | 4.2.1.59 | - | -
9-methyl-trans-dec-2-enoyl-ACPNAD+ oxidoreductase (A-specific) | 9-methyl-trans-dec-2-enoyl-ACP + proton + Nicotinamide adenine dinucleotide - reduced → 9-methyl-decanoyl-ACP + Nicotinamide adenine dinucleotide | cytoplasm | 1.3.1.9 | - | -
9-methyl-decanoyl-ACPmalonyl-[acyl-carrier-protein] C-acyltransferase (decarboxylating) | 9-methyl-decanoyl-ACP + proton + Malonyl-[acyl-carrier protein] → 11-methyl-3-oxo-dodecanoyl-ACP + acyl carrier protein + Carbon dioxide | cytoplasm | 2.3.1.41 | ERR2221161.contigs.RAST.CDS.2030 and ERR2221161.contigs.RAST.CDS.1381 | -
11-methyl-3-oxo-dodecanoyl-ACPNADP+ oxidoreductase | 11-methyl-3-oxo-dodecanoyl-ACP + proton + Nicotinamide adenine dinucleotide phosphate - reduced ⇌ 11-methyl-3-hydroxy-dodecanoyl-ACP + Nicotinamide adenine dinucleotide phosphate | cytoplasm | 1.1.1.100 | ERR2221161.contigs.RAST.CDS.1121 or ERR2221161.contigs.RAST.CDS.840 or ERR2221161.contigs.RAST.CDS.1380 | -
11-methyl-3-hydroxy-dodecanoyl-ACP hydro-lyase | 11-methyl-3-hydroxy-dodecanoyl-ACP → 11-methyl-trans-dodec-2-enoyl-ACP + Water | cytoplasm | 4.2.1.59 | - | -
11mtddec2eACP[c][e]:nad[c]P+ oxidoreductase (A-specific) | 11-methyl-trans-dodec-2-enoyl-ACP + proton + Nicotinamide adenine dinucleotide phosphate - reduced → 11-methyl-dodecanoyl-ACP + Nicotinamide adenine dinucleotide phosphate | cytoplasm | 1.3.1.10 | - | -
4-methyl-3-oxo-hexanoyl-ACPmalonyl-[acyl-carrier-protein] C-acyltransferase (decarboxylating) | 2-methylbutanoyl-ACP,2-methylbutyryl-ACP + proton + Malonyl-[acyl-carrier protein] → 4-methyl-3-oxo-hexanoyl-ACP + acyl carrier protein + Carbon dioxide | cytoplasm | 2.3.1.41 | ERR2221161.contigs.RAST.CDS.1381 and ERR2221161.contigs.RAST.CDS.2030 | -
4-methyl-3-oxo-hexanoyl-ACPNADP+ oxidoreductase | 4-methyl-3-oxo-hexanoyl-ACP + proton + Nicotinamide adenine dinucleotide phosphate - reduced ⇌ 4-methyl-3-hydroxy-hexanoyl-ACP + Nicotinamide adenine dinucleotide phosphate | cytoplasm | 1.1.1.100 | ERR2221161.contigs.RAST.CDS.1121 or ERR2221161.contigs.RAST.CDS.840 or ERR2221161.contigs.RAST.CDS.1380 | -
4-methyl-3-hydroxy-hexanoyl-ACP hydro-lyase | 4-methyl-3-hydroxy-hexanoyl-ACP → 4-methyl-trans-hex-2-enoyl-ACP + Water | cytoplasm | 4.2.1.59 | - | -
4-methyl-trans-hex-2-enoyl-ACPNAD+ oxidoreductase (A-specific) | 4-methyl-trans-hex-2-enoyl-ACP + proton + Nicotinamide adenine dinucleotide - reduced → 4-methyl-hexanoyl-ACP + Nicotinamide adenine dinucleotide | cytoplasm | 1.3.1.9 | - | -
4-methyl-hexanoyl-ACPmalonyl-[acyl-carrier-protein] C-acyltransferase (decarboxylating) | 4-methyl-hexanoyl-ACP + proton + Malonyl-[acyl-carrier protein] → 6-methyl-3-oxo-octanoyl-ACP + acyl carrier protein + Carbon dioxide | cytoplasm | 2.3.1.41 | ERR2221161.contigs.RAST.CDS.2030 and ERR2221161.contigs.RAST.CDS.1381 | -
6-methyl-3-oxo-octanoyl-ACPNADP+ oxidoreductase | 6-methyl-3-oxo-octanoyl-ACP + proton + Nicotinamide adenine dinucleotide phosphate - reduced ⇌ 6-methyl-3-hydroxy-octanoyl-ACP + Nicotinamide adenine dinucleotide phosphate | cytoplasm | 1.1.1.100 | ERR2221161.contigs.RAST.CDS.1380 or ERR2221161.contigs.RAST.CDS.840 or ERR2221161.contigs.RAST.CDS.1121 | -
6-methyl-3-hydroxy-octanoyl-ACP hydro-lyase | 6-methyl-3-hydroxy-octanoyl-ACP → 6-methyl-trans-oct-2-enoyl-ACP + Water | cytoplasm | 4.2.1.59 | - | -
6-methyl-trans-oct-2-enoyl-ACPNAD+ oxidoreductase (A-specific) | 6-methyl-trans-oct-2-enoyl-ACP + proton + Nicotinamide adenine dinucleotide - reduced → 6-methyl-octanoyl-ACP + Nicotinamide adenine dinucleotide | cytoplasm | 1.3.1.9 | - | -
6-methyl-octanoyl-ACPmalonyl-[acyl-carrier-protein] C-acyltransferase (decarboxylating) | 6-methyl-octanoyl-ACP + proton + Malonyl-[acyl-carrier protein] → 8-methyl-3-oxo-decanoyl-ACP + acyl carrier protein + Carbon dioxide | cytoplasm | 2.3.1.41 | ERR2221161.contigs.RAST.CDS.1381 and ERR2221161.contigs.RAST.CDS.2030 | -
8-methyl-3-oxo-decanoyl-ACPNADP+ oxidoreductase | 8-methyl-3-oxo-decanoyl-ACP + proton + Nicotinamide adenine dinucleotide phosphate - reduced ⇌ 8-methyl-3-hydroxy-decanoyl-ACP + Nicotinamide adenine dinucleotide phosphate | cytoplasm | 1.1.1.100 | ERR2221161.contigs.RAST.CDS.1121 or ERR2221161.contigs.RAST.CDS.840 or ERR2221161.contigs.RAST.CDS.1380 | -
8-methyl-3-hydroxy-decanoyl-ACP hydro-lyase | 8-methyl-3-hydroxy-decanoyl-ACP → 8-methyl-trans-dec-2-enoyl-ACP + Water | cytoplasm | 4.2.1.59 | - | -
8-methyl-trans-dec-2-enoyl-ACPNAD+ oxidoreductase (A-specific) | 8-methyl-trans-dec-2-enoyl-ACP + proton + Nicotinamide adenine dinucleotide - reduced → 8-methyl-decanoyl-ACP + Nicotinamide adenine dinucleotide | cytoplasm | 1.3.1.9 | - | -
8-methyl-decanoyl-ACPmalonyl-[acyl-carrier-protein] C-acyltransferase (decarboxylating) | 8-methyl-decanoyl-ACP + proton + Malonyl-[acyl-carrier protein] → 10-methyl-3-oxo-dodecanoyl-ACP + acyl carrier protein + Carbon dioxide | cytoplasm | 2.3.1.41 | ERR2221161.contigs.RAST.CDS.2030 and ERR2221161.contigs.RAST.CDS.1381 | -
10-methyl-3-oxo-dodecanoyl-ACPNADP+ oxidoreductase | 10-methyl-3-oxo-dodecanoyl-ACP + proton + Nicotinamide adenine dinucleotide phosphate - reduced ⇌ 10-methyl-3-hydroxy-dodecanoyl-ACP + Nicotinamide adenine dinucleotide phosphate | cytoplasm | 1.1.1.100 | ERR2221161.contigs.RAST.CDS.1380 or ERR2221161.contigs.RAST.CDS.1121 or ERR2221161.contigs.RAST.CDS.840 | -
4-methyl-pentanoyl-ACPmalonyl-[acyl-carrier-protein] C-acyltransferase (decarboxylating) | 4-methyl-pentanoyl-ACP + proton + Malonyl-[acyl-carrier protein] → 6-methyl-3-oxo-heptanoyl-ACP + acyl carrier protein + Carbon dioxide | cytoplasm | 2.3.1.41 | ERR2221161.contigs.RAST.CDS.1381 and ERR2221161.contigs.RAST.CDS.2030 | -
6-methyl-3-oxo-heptanoyl-ACPNADP+ oxidoreductase | 6-methyl-3-oxo-heptanoyl-ACP + proton + Nicotinamide adenine dinucleotide phosphate - reduced ⇌ 6-methyl-3-hydroxy-heptanoyl-ACP + Nicotinamide adenine dinucleotide phosphate | cytoplasm | 1.1.1.100 | ERR2221161.contigs.RAST.CDS.1121 or ERR2221161.contigs.RAST.CDS.840 or ERR2221161.contigs.RAST.CDS.1380 | -
3-oxoacyl-[acyl-carrier-protein] synthase (n-C6:0) | Butyryl-ACP (n-C4:0ACP) + proton + Malonyl-[acyl-carrier protein] → 3-Oxohexanoyl-[acyl-carrier protein] + acyl carrier protein + Carbon dioxide | cytoplasm | 2.3.1.41 | ERR2221161.contigs.RAST.CDS.1381 and ERR2221161.contigs.RAST.CDS.2030 | -
3-oxoacyl-[acyl-carrier-protein] reductase (n-C6:0) | 3-Oxohexanoyl-[acyl-carrier protein] + proton + Nicotinamide adenine dinucleotide phosphate - reduced ⇌ (R)-3-Hydroxyhexanoyl-[acyl-carrier protein] + Nicotinamide adenine dinucleotide phosphate | cytoplasm | 1.1.1.100 | ERR2221161.contigs.RAST.CDS.1380 or ERR2221161.contigs.RAST.CDS.1121 or ERR2221161.contigs.RAST.CDS.840 | -
6-methyl-heptanoyl-ACPmalonyl-[acyl-carrier-protein] C-acyltransferase (decarboxylating) | 6-methyl-heptanoyl-ACP + proton + Malonyl-[acyl-carrier protein] → 8-methyl-3-oxo-nonanoyl-ACP + acyl carrier protein + Carbon dioxide | cytoplasm | 2.3.1.41 | ERR2221161.contigs.RAST.CDS.1381 and ERR2221161.contigs.RAST.CDS.2030 | -
8-methyl-3-oxo-nonanoyl-ACPNADP+ oxidoreductase | 8-methyl-3-oxo-nonanoyl-ACP + proton + Nicotinamide adenine dinucleotide phosphate - reduced ⇌ 8-methyl-3-hydroxy-nonanoyl-ACP + Nicotinamide adenine dinucleotide phosphate | cytoplasm | 1.1.1.100 | ERR2221161.contigs.RAST.CDS.1380 or ERR2221161.contigs.RAST.CDS.840 or ERR2221161.contigs.RAST.CDS.1121 | -
3-oxoacyl-[acyl-carrier-protein] synthase (n-C8:0) | proton + Hexanoyl-ACP (n-C6:0ACP) + Malonyl-[acyl-carrier protein] → 3-Oxooctanoyl-[acyl-carrier protein] + acyl carrier protein + Carbon dioxide | cytoplasm | 2.3.1.41 | ERR2221161.contigs.RAST.CDS.1381 and ERR2221161.contigs.RAST.CDS.2030 | -
3-oxoacyl-[acyl-carrier-protein] reductase (n-C8:0) | 3-Oxooctanoyl-[acyl-carrier protein] + proton + Nicotinamide adenine dinucleotide phosphate - reduced ⇌ (R)-3-Hydroxyoctanoyl-[acyl-carrier protein] + Nicotinamide adenine dinucleotide phosphate | cytoplasm | 1.1.1.100 | ERR2221161.contigs.RAST.CDS.1121 or ERR2221161.contigs.RAST.CDS.840 or ERR2221161.contigs.RAST.CDS.1380 | -
8-methyl-nonanoyl-ACPmalonyl-[acyl-carrier-protein] C-acyltransferase (decarboxylating) | 8-methyl-nonanoyl-ACP + proton + Malonyl-[acyl-carrier protein] → 10-methyl-3-oxo-undecanoyl-ACP + acyl carrier protein + Carbon dioxide | cytoplasm | 2.3.1.41 | ERR2221161.contigs.RAST.CDS.1381 and ERR2221161.contigs.RAST.CDS.2030 | -
10-methyl-3-oxo-undecanoyl-ACPNADP+ oxidoreductase | 10-methyl-3-oxo-undecanoyl-ACP + proton + Nicotinamide adenine dinucleotide phosphate - reduced ⇌ 10-methyl-3-hydroxy-undecanoyl-ACP + Nicotinamide adenine dinucleotide phosphate | cytoplasm | 1.1.1.100 | ERR2221161.contigs.RAST.CDS.1121 or ERR2221161.contigs.RAST.CDS.840 or ERR2221161.contigs.RAST.CDS.1380 | -
beta-ketoacyl-ACP synthase | Acetyl-ACP + proton + Malonyl-[acyl-carrier protein] → acyl carrier protein + Acetoacetyl-ACP + Carbon dioxide | cytoplasm | 2.3.1.41 | ERR2221161.contigs.RAST.CDS.2030 and ERR2221161.contigs.RAST.CDS.1381 | -
3-oxoacyl-[acyl-carrier-protein] reductase (n-C4:0) | Acetoacetyl-ACP + proton + Nicotinamide adenine dinucleotide phosphate - reduced ⇌ (3R)-3-Hydroxyacyl-[acyl-carrier protein] + Nicotinamide adenine dinucleotide phosphate | cytoplasm | 1.1.1.100 | ERR2221161.contigs.RAST.CDS.1380 or ERR2221161.contigs.RAST.CDS.1121 or ERR2221161.contigs.RAST.CDS.840 | -

Genes: ERR2221161.contigs.RAST.CDS.1121, ERR2221161.contigs.RAST.CDS.840, ERR2221161.contigs.RAST.CDS.1380, ERR2221161.contigs.RAST.CDS.1381, ERR2221161.contigs.RAST.CDS.2030, ERR2221161.contigs.RAST.CDS.1001, ERR2221161.contigs.RAST.CDS.727, ERR2221161.contigs.RAST.CDS.1943, ERR2221161.contigs.RAST.CDS.1002

Subsystem: Fatty acid synthesis